Pathway: Fanconi anemia pathway - Mesocricetus auratus (golden hamster)
KEGG pathway maua03460
Organism: Mesocricetus auratus (golden hamster) (Eukaryotes > Animals > Mammals > Rodents)
The steps and any description are KEGG's general ones. This genome's genes are matched to them by orthology.
Class: Genetic Information Processing > Replication and repair

## Interactions and regulation (reference wiring, genes placed by orthology)
* Key: -> activation, -| inhibition, => induced expression, =| repressed expression, --- binding, -+- dissociation, ..> indirect effect, -/- lost interaction, ... state change.
* The complex of Atrip + Atr phosphorylates Fancm, Fanca, Fancg and Fanci
* Fancm --- Faap24; Cenpx/101831337 [APITD1]
* Faap24 --- Telo2
* Telo2 -> Atr
* Atr phosphorylates Brca1
* the complex of Usp1 + Wdr48 -| Fancl
* The complex of Fancm + Fancg + Fancl + Faap100 + Fanca + Fancb + Ube2t + Cenpx/101831337 [APITD1] + Fancc + Faap24 + Hes1 + Fance + Fancf ubiquitinates Fanci and Fancd2
* Fancd2 -> Brca2; Fan1
* Brca2 -> Rad51
* Fan1 -> the complex of Mlh1 + Pms2
* the complex of Blm + Rmi1/121134764 [RMI1]/121138351 [RMI1] + Rmi2 + Top3b/Top3a --- Fancm; Rpa1/Rpa2/Rpa3
* Brip1 --- the complex of Palb2 + Brca2
* Brip1 -> the complex of Mlh1 + Pms2
* the complex of Palb2 + Brca2 -> Rad51c

## Genes
* Rev3l (101834280): DNA polymerase zeta catalytic subunit isoform X1 [K02350; EC 2.7.7.7]
* Top3b (101826812): DNA topoisomerase 3-beta-1 isoform X1 [K03165; EC 5.6.2.1]
* Top3a (106022949): DNA topoisomerase 3-alpha isoform X1 [K03165; EC 5.6.2.1]
* Polh (101841541): DNA polymerase eta isoform X1 [K03509; EC 2.7.7.7]
* Poli (101844666): DNA polymerase iota isoform X2 [K03510; EC 2.7.7.7]
* Polk (101843915): DNA polymerase kappa [K03511; EC 2.7.7.7]
* Rev1 (101822942): DNA repair protein REV1 isoform X1 [K03515; EC 2.7.7.-]
* Rad51 (101825441): DNA repair protein RAD51 homolog 1 [K04482]
* Hes1 (101839463): transcription factor HES-1 [K06054]
* Atr (101835868): serine/threonine-protein kinase ATR [K06640; EC 2.7.11.1]
* Rpa1 (101841156): replication protein A 70 kDa DNA-binding subunit [K07466]
* Mlh1 (101833598): DNA mismatch repair protein Mlh1 [K08734]
* Brca2 (101844060): LOW QUALITY PROTEIN: breast cancer type 2 susceptibility protein [K08775]
* Mus81 (101837820): crossover junction endonuclease MUS81 isoform X1 [K08991; EC 3.1.22.-]
* Slx4 (101842725): structure-specific endonuclease subunit SLX4 isoform X1 [K10484]
* Brca1 (101840909): breast cancer type 1 susceptibility protein isoform X1 [K10605; EC 2.3.2.27]
* Fancl (101826876): E3 ubiquitin-protein ligase FANCL isoform X1 [K10606; EC 2.3.2.27]
* Rpa2 (101823403): replication protein A 32 kDa subunit [K10739]
* Rpa3 (101833793): replication protein A 14 kDa subunit [K10740]
* Ercc4 (101825640): DNA repair endonuclease XPF [K10848; EC 3.1.-.-]
* Ercc1 (101835818): DNA excision repair protein ERCC-1 [K10849]
* Pms2 (101838785): mismatch repair endonuclease PMS2 isoform X1 [K10858]
* Rad51c (101843067): DNA repair protein RAD51 homolog 3 isoform X1 [K10870]
* Eme1 (101843769): crossover junction endonuclease EME1 isoform X1 [K10882; EC 3.1.22.-]
* Eme2 (101835533): probable crossover junction endonuclease EME2 isoform X2 [K10883]
* Fanca (101844385): Fanconi anemia group A protein isoform X1 [K10888]
* Fancb (101844463): Fanconi anemia group B protein isoform X1 [K10889]
* Fancc (101823210): Fanconi anemia group C protein isoform X3 [K10890]
* Fancd2 (101830751): Fanconi anemia group D2 protein isoform X1 [K10891]
* Fance (101830557): Fanconi anemia group E protein [K10892]
* Fancf (101835972): Fanconi anemia group F protein [K10893]
* Fancg (101836466): Fanconi anemia group G protein isoform X1 [K10894]
* Fanci (101823744): Fanconi anemia group I protein [K10895]
* Fancm (101844734): Fanconi anemia group M protein [K10896]
* Palb2 (101830026): partner and localizer of BRCA2 [K10897]
* Faap24 (101825345): Fanconi anemia core complex-associated protein 24 [K10898]
* Blm (101826285): Bloom syndrome protein isoform X1 [K10901; EC 5.6.2.4]
* Atrip (101826889): ATR-interacting protein isoform X1 [K10905]
* Rmi1 (110342492): recQ-mediated genome instability protein 1 [K10990]
* 121134764: recQ-mediated genome instability protein 1-like [K10990]
* 121138351: recQ-mediated genome instability protein 1-like [K10990]
* Faap100 (101841337): LOW QUALITY PROTEIN: Fanconi anemia core complex-associated protein 100 [K10993]
* Telo2 (101834762): LOW QUALITY PROTEIN: telomere length regulation protein TEL2 homolog [K11137]
* 101831337: centromere protein S [K11511]
* Usp1 (101832898): ubiquitin carboxyl-terminal hydrolase 1 [K11832; EC 3.4.19.12]
* Ube2t (101826881): ubiquitin-conjugating enzyme E2 T [K13960; EC 2.3.2.23]
* Slx1a (101842294): structure-specific endonuclease subunit SLX1 isoform X1 [K15078; EC 3.6.1.-]
* Cenpx (101837516): centromere protein X [K15360]
* Wdr48 (101826297): WD repeat-containing protein 48 isoform X2 [K15361]
* Brip1 (101824275): LOW QUALITY PROTEIN: Fanconi anemia group J protein [K15362; EC 5.6.2.3]
* Fan1 (101822969): fanconi-associated nuclease 1 [K15363; EC 3.1.21.-, 3.1.4.1]
* Rmi2 (101828849): recQ-mediated genome instability protein 2 isoform X2 [K15365]
* Poln (101831740): DNA polymerase nu isoform X1 [K16618; EC 2.7.7.7]
